Pathway: Inositol phosphate metabolism - Halioglobus sp. Uisw_031
KEGG pathway haui00562
Organism: Halioglobus sp. Uisw_031 (Prokaryotes > Bacteria > other Gammaproteobacteria > Halioglobus)
Projected from a reference pathway through KEGG orthologs, so not all of it need apply to this organism.
Only part of this genome's gene assignments is listed here.
Class: Metabolism > Carbohydrate metabolism

## Reactions
- 1D-myo-Inositol 3-phosphate => myo-Inositol. 1D-myo-Inositol 3-phosphate + H2O <=> myo-Inositol + Orthophosphate (R01187, EC 3.1.3.25). Catalysed by myo-inositol-1(or 4)-monophosphatase: ABXT62_11215.
- Inositol 1-phosphate => myo-Inositol. Inositol 1-phosphate + H2O <=> myo-Inositol + Orthophosphate (R01185, EC 3.1.3.25). Catalysed by myo-inositol-1(or 4)-monophosphatase: ABXT62_11215.
- myo-Inositol 4-phosphate => myo-Inositol. myo-Inositol 4-phosphate + H2O <=> myo-Inositol + Orthophosphate (R01186, EC 3.1.3.25). Catalysed by myo-inositol-1(or 4)-monophosphatase: ABXT62_11215.
